# Chromatin organisation > histone chaperone activities > HIRA histone chaperone complex > component UBN

Organism: Oryza alta
Source: MapMan bin assignment (PLAZA 5.0)

Genes assigned to this bin (5):
GWHGAZTO006299, GWHGAZTO083826, GWHGAZTO083825, GWHGAZTO058636, GWHGAZTO034914

Identifier: 12.2.3.2
Parent bin: Chromatin organisation > histone chaperone activities > HIRA histone chaperone complex
